# Protein biosynthesis > ribosome biogenesis > large ribosomal subunit (LSU) > LSU processome > 60S ribosomal subunit cytoplasmic maturation > elongation-factor-like regulatory GTPase (Efl1)

Organism: Zea mays
Source: MapMan bin assignment (PLAZA 5.0)

Genes assigned to this bin (1):
- LOC103643809 (elongation factor-like GTPase 1)

Identifier: 17.1.2.2.3.4
Parent bin: Protein biosynthesis > ribosome biogenesis > large ribosomal subunit (LSU) > LSU processome > 60S ribosomal subunit cytoplasmic maturation
